EMBL GEMs Labilibacter aurantiacus HQYD1: Glycine and Serine Metabolism
Organism: Labilibacter aurantiacus HQYD1
9 reactions and 11 genes.
The model file names no subsystems; reactions are grouped by the subsystem or pathway that their identifiers have in BiGG, VMH, KEGG or MetaCyc, so a group may be only a fragment of its pathway.

1. D-serine dehydrogenase
   Nicotinamide adenine dinucleotide phosphate + D-Serine <-> 2-Aminomalonate semialdehyde + H+ + Nicotinamide adenine dinucleotide phosphate - reduced  (cytosol)
   Genes: WP_068472577.1

2. L-serine dehydrogenase, EC 1.1.1.276
   Nicotinamide adenine dinucleotide phosphate + L-Serine <-> 2-Aminomalonate semialdehyde + H+ + Nicotinamide adenine dinucleotide phosphate - reduced  (cytosol)
   Genes: WP_068472577.1

3. Phosphoglycerate dehydrogenase, EC 1.1.1.95
   3-Phospho-D-glycerate + Nicotinamide adenine dinucleotide -> 3-Phosphohydroxypyruvate + H+ + Nicotinamide adenine dinucleotide - reduced  (cytosol)
   Genes: WP_068471592.1 or WP_075602950.1 or WP_075603236.1

4. Phosphoserine transaminase, EC 2.6.1.52
   3-Phosphohydroxypyruvate + L-Glutamate -> 2-Oxoglutarate + O-Phospho-L-serine  (cytosol)
   Genes: WP_075602951.1

5. Phosphoserine phosphatase (L-serine), EC 3.1.3.3
   H2O + O-Phospho-L-serine -> Phosphate + L-Serine  (cytosol)
   Genes: WP_075603687.1

6. Glycine hydroxymethyltransferase, reversible, EC 2.1.2.1
   L-Serine + 5,6,7,8-Tetrahydrofolate <-> Glycine + H2O + 5,10-Methylenetetrahydrofolate  (cytosol)
   Genes: WP_068472645.1

7. Glycine C-acetyltransferase, EC 2.3.1.37
   Acetyl-CoA + Glycine <-> L-2-Amino-3-oxobutanoate + Coenzyme A  (cytosol)
   Genes: WP_068472114.1 or WP_075603056.1

8. L-serine deaminase, EC 4.3.1.19
   L-Serine -> Ammonium + Pyruvate  (cytosol)
   Genes: WP_075602674.1

9. L-threonine dehydrogenase, EC 1.1.1.103
   Nicotinamide adenine dinucleotide + L-Threonine -> L-2-Amino-3-oxobutanoate + H+ + Nicotinamide adenine dinucleotide - reduced  (cytosol)
   Genes: WP_068473073.1

Genes: WP_068472577.1, WP_068472645.1, WP_068472114.1, WP_075603056.1, WP_068471592.1, WP_075602950.1, WP_075603236.1, WP_075602951.1, WP_075603687.1, WP_075602674.1, WP_068473073.1